Gut microbiome atlas model msp_1433: Streptomycin biosynthesis
Organism: unclassified Ruminococcaceae (metagenomic species pangenome msp_1433)
3 reactions.
The model file names no subsystems; reactions are grouped by the subsystem or pathway that their identifiers have in BiGG, VMH, KEGG or MetaCyc, so a group may be only a fragment of its pathway.

reaction | equation | compartment | EC | gene rule | PMID
ATP:D-glucose 6-phosphotransferase | ATP + D-Glucose → ADP + D-glucose-6-phosphate | cytosol | 2.7.1.1, 2.7.1.2 | - | -
1D-myo-Inositol 3-phosphate phosphahydrolase | H2O + Inositol 3-phosphate → Phosphate + H+ + L-Inositol | cytosol | 3.1.3.25 | - | -
dTDP-6-deoxy-L-mannose:NADP+ 4-oxidoreductase | NADPH + H+ + dTDP-4-oxo-L-rhamnose → NADP + dTDP-rhamnose | cytosol | 1.1.1.133 | - | -